Pathway: Nicotinate and nicotinamide metabolism - Mixta gaviniae
KEGG pathway pgz00760
Organism: Mixta gaviniae (Prokaryotes > Bacteria > Enterobacteria > Mixta)
Genes are placed on KEGG's reference pathway by orthology. The organism may not use every step.
Class: Metabolism > Metabolism of cofactors and vitamins

NAD biosynthesis, aspartate => quinolinate => NAD (module M00115, complete in this genome)
1) L-Aspartate => Iminoaspartate. L-Aspartate + Oxygen <=> Iminoaspartate + Hydrogen peroxide (R00481, EC 1.4.3.16). Catalysed by L-aspartate oxidase: C2E15_16125.
2) Iminoaspartate => Quinolinate. Quinolinate + 2 H2O + Orthophosphate <=> Iminoaspartate + Glycerone phosphate (R04292, EC 2.5.1.72). Catalysed by quinolinate synthase: C2E15_06815.
3) Quinolinate => Nicotinate D-ribonucleotide. Nicotinate D-ribonucleotide + Diphosphate + CO2 <=> Quinolinate + 5-Phospho-alpha-D-ribose 1-diphosphate (R03348, EC 2.4.2.19). Catalysed by nicotinate-nucleotide pyrophosphorylase (carboxylating): C2E15_04420.
4) Nicotinate D-ribonucleotide <=> Deamino-NAD+. ATP + Nicotinate D-ribonucleotide <=> Diphosphate + Deamino-NAD+ (R03005, EC 2.7.7.1, 2.7.7.18). Catalysed by nicotinate-nucleotide adenylyltransferase: C2E15_06430; HTH-type transcriptional regulator, transcriptional repressor of NAD biosynthesis genes: C2E15_03940.
5) Deamino-NAD+ => NAD+. ATP + Deamino-NAD+ + Ammonia <=> AMP + Diphosphate + NAD+ (R00189, EC 6.3.1.5). Catalysed by NAD+ synthase: nadE (C2E15_09560).

Further reactions
* Succinate semialdehyde => Succinate. Succinate semialdehyde + NAD+ + H2O <=> Succinate + NADH + H+ (R00713, EC 1.2.1.16, 1.2.1.24). Catalysed by succinate-semialdehyde dehydrogenase / glutarate-semialdehyde dehydrogenase: gabD (C2E15_02460), C2E15_07915; succinate-semialdehyde dehydrogenase: C2E15_05525.
* Succinate semialdehyde => Succinate. Succinate semialdehyde + NADP+ + H2O <=> Succinate + NADPH + H+ (R00714, EC 1.2.1.16, 1.2.1.79). Catalysed by succinate-semialdehyde dehydrogenase / glutarate-semialdehyde dehydrogenase: gabD, C2E15_07915; succinate-semialdehyde dehydrogenase: C2E15_05525.
* Nicotinate D-ribonucleotide <=> Nicotinate. Nicotinate D-ribonucleotide + Diphosphate + ADP + Orthophosphate <=> Nicotinate + 5-Phospho-alpha-D-ribose 1-diphosphate + ATP + H2O + H+ (R01724, EC 6.3.4.21). Catalysed by nicotinate phosphoribosyltransferase: pncB (C2E15_07735).
* Nicotinate D-ribonucleotide => Nicotinate D-ribonucleoside. Nicotinate D-ribonucleotide + H2O <=> Nicotinate D-ribonucleoside + Orthophosphate (R03346, EC 3.1.3.5). Catalysed by 5'/3'-nucleotidase: C2E15_16735; 5'-nucleotidase / UDP-sugar diphosphatase: ushA (C2E15_06075).
* Nicotinate D-ribonucleoside <=> Nicotinate. Nicotinate D-ribonucleoside + Orthophosphate <=> Nicotinate + alpha-D-Ribose 1-phosphate + H+ (R02295, EC 2.4.2.1). Catalysed by purine-nucleoside phosphorylase: deoD (C2E15_03920).
* Deamino-NAD+ => Nicotinate D-ribonucleotide. Deamino-NAD+ + H2O <=> AMP + Nicotinate D-ribonucleotide (R03004, EC 3.6.1.22, 3.6.1.9). Catalysed by NAD+ diphosphatase: C2E15_19900; nucleoside triphosphate diphosphatase: C2E15_16840.
* NAD+ => Nicotinamide. NAD+ + H2O <=> Nicotinamide + ADP-ribose (R00102, EC 3.2.2.5). Catalysed by NAD(P)(+) glycohydrolase toxin Tse6: C2E15_01190, C2E15_03645.
* Nicotinamide => Nicotinate. Nicotinamide + H2O <=> Nicotinate + Ammonia (R01268, EC 3.5.1.19). Catalysed by nicotinamidase/pyrazinamidase: C2E15_11540.
* NAD+ => Nicotinamide D-ribonucleotide. NAD+ + H2O <=> AMP + Nicotinamide D-ribonucleotide (R00103, EC 3.6.1.22, 3.6.1.9). Catalysed by NAD+ diphosphatase: C2E15_19900; nucleoside triphosphate diphosphatase: C2E15_16840.
* Nicotinamide D-ribonucleotide <=> NAD+. ATP + Nicotinamide D-ribonucleotide <=> Diphosphate + NAD+ (R00137, EC 2.7.7.1, 2.7.7.18). Catalysed by nicotinate-nucleotide adenylyltransferase: C2E15_06430; HTH-type transcriptional regulator, transcriptional repressor of NAD biosynthesis genes: C2E15_03940.
* NAD+ => NADP+. ATP + NAD+ <=> ADP + NADP+ (R00104, EC 2.7.1.23). Catalysed by NAD+ kinase: C2E15_16160.
* NAD+ <=> NADP+. NADPH + NAD+ <=> NADP+ + NADH (R00112, EC 1.6.1.1). Catalysed by NAD(P) transhydrogenase: C2E15_20520.
* NAD+ => Nicotinamide. NAD+ + Histone N6-acetyl-L-lysine + H2O <=> Nicotinamide + Histone-L-lysine + O-Acetyl-ADP-ribose + H+ (R10633, EC 2.3.1.286). Catalysed by NAD-dependent protein deacetylase/lipoamidase: C2E15_08455.
* NAD+ => Nicotinamide. NAD+ + Protein N6-acetyl-L-lysine + H2O <=> Nicotinamide + Protein lysine + O-Acetyl-ADP-ribose + H+ (R10634, EC 2.3.1.286). Catalysed by NAD-dependent protein deacetylase/lipoamidase: C2E15_08455.
* NAD+ <=> NADP+. NADPH + NAD+ + H+ <=> NADP+ + NADH + H+ (R13176, EC 7.1.1.1). Catalysed by proton-translocating NAD(P)+ transhydrogenase subunit alpha: pntA (C2E15_10790); proton-translocating NAD(P)+ transhydrogenase subunit beta: C2E15_10785.
* Nicotinamide D-ribonucleotide => Nicotinate D-ribonucleotide. Nicotinamide D-ribonucleotide + H2O <=> Nicotinate D-ribonucleotide + Ammonia (R02322, EC 3.5.1.42). Catalysed by nicotinamide-nucleotide amidase: C2E15_16700.
* Nicotinamide D-ribonucleotide => Nicotinamide-beta-riboside. Nicotinamide D-ribonucleotide + H2O <=> Nicotinamide-beta-riboside + Orthophosphate (R02323, EC 3.1.3.5). Catalysed by 5'/3'-nucleotidase: C2E15_16735; 5'-nucleotidase / UDP-sugar diphosphatase: ushA.
* Nicotinamide-beta-riboside <=> Nicotinamide. Nicotinamide-beta-riboside + Orthophosphate <=> Nicotinamide + alpha-D-Ribose 1-phosphate (R02294, EC 2.4.2.1). Catalysed by purine-nucleoside phosphorylase: deoD.
* Nicotinamide-beta-riboside => Nicotinamide D-ribonucleotide. ATP + Nicotinamide-beta-riboside <=> ADP + Nicotinamide D-ribonucleotide (R02324, EC 2.7.1.22). Catalysed by HTH-type transcriptional regulator, transcriptional repressor of NAD biosynthesis genes: C2E15_03940.

Modules complete in this genome
* NAD biosynthesis, aspartate => quinolinate => NAD (M00115)
